Glycerophospholipid metabolism in Pseudofrankia asymbiotica

Class: Membrane lipid metabolism. Proteins placed by automatic annotation (unreviewed entries).

Member: glycerol-3-phosphate dehydrogenase [NAD(P)(+)] (EC 1.1.1.94); glycerol-3-phosphate dehydrogenase (NAD(+)) (EC 1.1.1.8). Genes: gpsA (BL253_10035, A0A1V2IDL1)
  sn-glycerol 3-phosphate + NAD(+) = dihydroxyacetone phosphate + NADH + H(+) [RHEA:11092]
  sn-glycerol 3-phosphate + NADP(+) = dihydroxyacetone phosphate + NADPH + H(+) [RHEA:11096]
